# D-Amino acid metabolism - Acetivibrio saccincola
KEGG pathway hsc00470
Organism: Acetivibrio saccincola (Prokaryotes > Bacteria > Clostridia > Acetivibrio)
Genes are placed on KEGG's reference pathway by orthology. The organism may not use every step.
Class: Metabolism > Metabolism of other amino acids

Reactions:
L-Alanine <=> D-Alanine (R00401, EC 5.1.1.1). Catalysed by alanine racemase: alr (HVS_14240).
D-Alanine => D-Alanyl-D-alanine. ATP + 2 D-Alanine <=> ADP + Orthophosphate + D-Alanyl-D-alanine (R01150, EC 6.3.2.4). Catalysed by D-alanine-D-alanine ligase: ddl (HVS_01765).
D-Glutamate => UDP-N-acetylmuramoyl-L-alanyl-D-glutamate. ATP + UDP-N-acetylmuramoyl-L-alanine + D-Glutamate <=> ADP + Orthophosphate + UDP-N-acetylmuramoyl-L-alanyl-D-glutamate (R02783, EC 6.3.2.9). Catalysed by UDP-N-acetylmuramoylalanine--D-glutamate ligase: murD (HVS_07680).
L-Glutamate <=> D-Glutamate (R00260, EC 5.1.1.3). Catalysed by glutamate racemase: murI (HVS_01770).
meso-2,6-Diaminoheptanedioate => L-Lysine. meso-2,6-Diaminoheptanedioate <=> L-Lysine + CO2 (R00451, EC 4.1.1.20). Catalysed by diaminopimelate decarboxylase: lysA (HVS_09620).
